L-valine biosynthesis in Arminella tubonensis

Class: Amino-acid biosynthesis. Proteins placed by automatic annotation (unreviewed entries).

Sub-pathway: L-valine from pyruvate
Step 1 of 4: acetolactate synthase (EC 2.2.1.6). Genes: ilvN (CPY51_19720, A0A2W4CEG6), CPY51_19715 (A0A2W4CEM5), CPY51_11840 (A0A2W4CKT3), CPY51_11845 (A0A2W4CRS1)
  2 pyruvate + H(+) = (2S)-2-acetolactate + CO2 [RHEA:25249]
Step 2 of 4: ketol-acid reductoisomerase (NADP(+)) (EC 1.1.1.86); ketol-acid reductoisomerase [NAD(P)(+)] (EC 1.1.1.383). Genes: ilvC (CPY51_11700, A0A2W4ER31)
  (2R)-2,3-dihydroxy-3-methylbutanoate + NADP(+) = (2S)-2-acetolactate + NADPH + H(+) [RHEA:22068]
  (2R,3R)-2,3-dihydroxy-3-methylpentanoate + NADP(+) = (S)-2-ethyl-2-hydroxy-3-oxobutanoate + NADPH + H(+) [RHEA:13493]
Step 3 of 4: dihydroxy-acid dehydratase (EC 4.2.1.9). Genes: ilvD (CPY51_10125, A0A2W4CP89), ilvD (CPY51_00315, A0A2W4D191)
  (2R)-2,3-dihydroxy-3-methylbutanoate = 3-methyl-2-oxobutanoate + H2O [RHEA:24809]
  (2R,3R)-2,3-dihydroxy-3-methylpentanoate = (S)-3-methyl-2-oxopentanoate + H2O [RHEA:27694]
Step 4 of 4: branched-chain-amino-acid transaminase (EC 2.6.1.42). Genes: ilvE (CPY51_12890, A0A2W4EI30)
  L-isoleucine + 2-oxoglutarate = (S)-3-methyl-2-oxopentanoate + L-glutamate [RHEA:24801]
  L-valine + 2-oxoglutarate = 3-methyl-2-oxobutanoate + L-glutamate [RHEA:24813]
  L-leucine + 2-oxoglutarate = 4-methyl-2-oxopentanoate + L-glutamate [RHEA:18321]
